One subsystem of EMBL GEMs Streptomyces vitaminophilus DSM 41686, a genome-scale metabolic model of Streptomyces vitaminophilus DSM 41686: 4 reactions and 3 genes.
The model file names no subsystems; reactions are grouped by the subsystem or pathway that their identifiers have in BiGG, VMH, KEGG or MetaCyc, so a group may be only a fragment of its pathway.

1. 3-hydroxyacyl-CoA dehydratase (3-hydroxyisobutyryl-CoA) (mitochondria), EC 4.2.1.17
   H2O + 2-Methylprop-2-enoyl-CoA -> (S)-3-Hydroxyisobutyryl-CoA  (cytosol)

2. 2 Methylprop 2 enoyl CoA  2 Methylbut 2 enoyl CoA, EC 4.2.1.17
   H2O + Trans-2-Methylbut-2-enoyl-CoA <-> (S)-3-Hydroxy-2-methylbutyryl-CoA  (cytosol)
   Genes: WP_018384676.1 or WP_026219814.1

3. 3 hydroxyacyl CoA dehydrogenase  2 Methylacetoacetyl CoA, EC 1.1.1.35
   NAD+ + (S)-3-Hydroxy-2-methylbutyryl-CoA <-> H+ + NADH + 2-Methyl-3-acetoacetyl-CoA  (cytosol)

4. 2-Methylacetyl-CoA thiolase, EC 2.3.1.9
   CoA + 2-Methyl-3-acetoacetyl-CoA -> Acetyl-CoA + Propanoyl-CoA  (cytosol)
   Genes: WP_026220429.1

Genes: WP_018384676.1, WP_026219814.1, WP_026220429.1

Subsystem: Valine, leucine and isoleucine degradation